XMP biosynthesis via de novo pathway in Falsochrobactrum shanghaiense

Class: Purine metabolism. Proteins placed by automatic annotation (unreviewed entries).

Sub-pathway: XMP from IMP
Step 1 of 1: IMP dehydrogenase (EC 1.1.1.205). Genes: guaB (DKP76_04980, A0A316JAS6)
  IMP + NAD(+) + H2O = XMP + NADH + H(+) [RHEA:11708]
